Organism: Diaphorobacter aerolatus. Proteins placed by automatic annotation (unreviewed entries).

Member: glycerol-3-phosphate dehydrogenase [NAD(P)(+)] (EC 1.1.1.94); glycerol-3-phosphate dehydrogenase (NAD(+)) (EC 1.1.1.8). Genes: gpsA (H9K75_17175, A0A7H0GHU1)
  sn-glycerol 3-phosphate + NAD(+) = dihydroxyacetone phosphate + NADH + H(+) [RHEA:11092]
  sn-glycerol 3-phosphate + NADP(+) = dihydroxyacetone phosphate + NADPH + H(+) [RHEA:11096]

Pathway: glycerophospholipid metabolism (membrane lipid metabolism) in Diaphorobacter aerolatus.
